Phospholipid metabolism in Corynebacterium stationis

Class: Lipid metabolism. Proteins placed by automatic annotation (unreviewed entries).

Other members. Genes: AYJ05_07765 (A0A177I8G7)
